Organism: Brevibacillus brevis NBRC 100599. Proteins placed by automatic annotation (unreviewed entries).

Sub-pathway: 1,4-dihydroxy-2-naphthoate from chorismate
Step 4 of 7: o-succinylbenzoate synthase (EC 4.2.1.113). Genes: menC (BBR47_41280, C0ZHI1), menC (BBR47_03570, C0ZIW6)
  (1R,6R)-6-hydroxy-2-succinyl-cyclohexa-2,4-diene-1-carboxylate = 2-succinylbenzoate + H2O [RHEA:10196]

Pathway: 1,4-dihydroxy-2-naphthoate biosynthesis (quinol/quinone metabolism) in Brevibacillus brevis NBRC 100599.
